Pyruvate metabolism in Geobacter metallireducens GS 15
Subsystem of EMBL GEMs Geobacter metallireducens GS 15, a genome-scale metabolic model of Geobacter metallireducens GS 15. It holds 7 reactions and 10 genes.
The model file names no subsystems; reactions are grouped by the subsystem or pathway that their identifiers have in BiGG, VMH, KEGG or MetaCyc, so a group may be only a fragment of its pathway.

reaction | equation | compartment | EC | gene rule | PMID
Acetate kinase | Acetate + ATP <=> Acetyl phosphate + ADP | cytosol | 2.7.2.15 | WP_004513207.1 | -
Phosphotransacetylase | Acetyl-CoA + Phosphate <=> Acetyl phosphate + CoA | cytosol | 2.3.1.8 | WP_004511678.1 or WP_004513208.1 | -
Acetyl-CoA synthetase | Acetate + ATP + CoA => Acetyl-CoA + AMP + Diphosphate | cytosol | 6.2.1.1 | WP_004513280.1 | -
Succinyl-CoA:acetate CoA transferase | Acetate + Succinyl-CoA <=> Acetyl-CoA + Succinate | cytosol | 2.8.3.18 | WP_004513373.1 or WP_004513604.1 | -
Alcohol dehydrogenase (ethanol) | Ethanol + NAD+ <=> Acetaldehyde + H+ + NADH | cytosol | 1.1.1.71 | WP_004513219.1 or WP_011365768.1 | -
Lactate racemase | L-Lactate <=> D-Lactate | cytosol | 5.1.2.1 | WP_004512682.1 | -
Pyruvate synthase | CoA + 2 Flavodoxin semi oxidized + Pyruvate => Acetyl-CoA + CO2 + 2 Flavodoxin reduced + H+ | cytosol | - | WP_004514226.1 | -